Organism: Oryza rufipogon
Source: PlantRegMap
Method: promoter scan with the factor's binding motif, no further support

Genes with the motif in their promoter (274):
ORUFI12G05560, ORUFI05G28860, ORUFI07G23950, ORUFI06G18610, ORUFI09G22000, ORUFI01G37300, EPlORUG00000000967, ORUFI11G21300, ORUFI01G15840, ORUFI07G20240, ORUFI07G23910, ORUFI05G13720, ORUFI08G15740, ORUFI08G05580, ORUFI07G09400, ORUFI01G22630, ORUFI01G09780, EPlORUG00000001117, ORUFI02G26520, ORUFI06G07240, ORUFI07G19250, ORUFI02G25310, ORUFI05G18870, ORUFI12G22020, ORUFI01G15830,
ORUFI09G21510, ORUFI04G29650, ORUFI11G22510, ORUFI09G06820, ORUFI10G16710, ORUFI08G21350, ORUFI04G04680, EPlORUG00000000929, EPlORUG00000000010, ORUFI07G24560, EPlORUG00000002601, ORUFI04G24120, ORUFI01G04590, ORUFI02G12120, ORUFI01G44410, ORUFI10G09880, ORUFI06G17040, EPlORUG00000003142, ORUFI09G20150, ORUFI09G20570, ORUFI02G21070, ORUFI05G28850, ORUFI03G18810, ORUFI06G16320, ORUFI02G33530,
ORUFI02G10880, ORUFI01G07690, ORUFI06G08630, ORUFI07G03550, ORUFI06G04510, ORUFI04G00760, EPlORUG00000000417, ORUFI03G22540, ORUFI03G30910, ORUFI05G24480, ORUFI06G14770, ORUFI07G11530, ORUFI09G14990, ORUFI03G10790, ORUFI02G07170, ORUFI07G08020, ORUFI12G01350, ORUFI09G03120, ORUFI06G06590, ORUFI03G14150, ORUFI08G21250, ORUFI07G22970, ORUFI01G24590, EPlORUG00000001916, ORUFI02G12500,
ORUFI01G47520, ORUFI02G00650, ORUFI07G10220, ORUFI09G07090, ORUFI02G13620, EPlORUG00000001107, ORUFI03G26920, ORUFI03G13420, ORUFI08G10380, ORUFI12G13900, ORUFI07G08500, ORUFI08G01790, ORUFI08G01380, ORUFI07G05270, ORUFI01G09120, ORUFI03G07400, ORUFI02G20400, ORUFI03G37000, ORUFI05G16720, ORUFI04G06560, ORUFI06G27110, ORUFI05G27220, ORUFI04G16800, ORUFI01G14760, ORUFI04G09300,
ORUFI08G05740, ORUFI07G07480, ORUFI04G23410, ORUFI09G06480, ORUFI02G29400, ORUFI03G37570, ORUFI03G00580, ORUFI10G14340, ORUFI04G21920, ORUFI03G41610, ORUFI07G02360, ORUFI06G23050, ORUFI02G08360, ORUFI02G04750, ORUFI04G09880, ORUFI02G06950, ORUFI08G10630, ORUFI04G26620, EPlORUG00000000889, ORUFI07G13830, ORUFI03G04460, ORUFI03G20580, ORUFI06G14740, ORUFI03G24840, ORUFI08G20350,
ORUFI04G06030, ORUFI05G27670, ORUFI08G15920, ORUFI10G08180, ORUFI11G17190, ORUFI09G05940, ORUFI09G10860, ORUFI06G25450, ORUFI08G13560, ORUFI08G10490, ORUFI05G27240, ORUFI03G04690, EPlORUG00000001821, ORUFI12G02900, ORUFI03G02990, ORUFI03G25080, ORUFI06G18320, ORUFI01G03830, ORUFI08G12230, ORUFI10G12370, ORUFI03G19210, ORUFI10G13130, ORUFI07G08100, ORUFI11G03640, ORUFI09G16740,
ORUFI08G01390, ORUFI10G07400, ORUFI07G26490, EPlORUG00000000842, ORUFI08G12950, ORUFI10G09970, ORUFI06G02810, ORUFI02G33500, EPlORUG00000002471, ORUFI02G11750, ORUFI04G13940, ORUFI04G18780, ORUFI03G34580, ORUFI09G12070, ORUFI11G20150, ORUFI03G27050, ORUFI10G09170, ORUFI05G03330, ORUFI07G02270, ORUFI03G25160, ORUFI07G02820, ORUFI03G18010, ORUFI03G24640, ORUFI10G07430, EPlORUG00000001910,
ORUFI11G25160, ORUFI05G02460, ORUFI10G15460, ORUFI03G09120, ORUFI01G13540, ORUFI06G18450, ORUFI03G34660, ORUFI10G10750, ORUFI10G14590, ORUFI01G36840, ORUFI09G00860, ORUFI08G25280, ORUFI02G20830, ORUFI05G18880, ORUFI05G12360, ORUFI07G27640, ORUFI04G05950, ORUFI01G03840, ORUFI11G08040, ORUFI12G17930, ORUFI11G03970, ORUFI11G07820, ORUFI07G05220, ORUFI07G23180, EPlORUG00000001069,
ORUFI08G02480, ORUFI04G27920, ORUFI02G13230, ORUFI12G14320, ORUFI02G11500, ORUFI10G18410, ORUFI11G15950, ORUFI11G04770, ORUFI05G22930, ORUFI03G01450, ORUFI03G35700, ORUFI05G21330, ORUFI04G14810, ORUFI04G13240, ORUFI02G14910, ORUFI06G25580, ORUFI11G24070, ORUFI09G09660, EPlORUG00000000054, ORUFI09G21900, ORUFI08G04000, ORUFI08G02490, ORUFI08G03600, ORUFI01G10730, ORUFI09G12840,
ORUFI05G05390, ORUFI02G14500, ORUFI02G30680, ORUFI03G08370, ORUFI09G04700, ORUFI03G13430, ORUFI10G14050, EPlORUG00000000788, ORUFI03G22320, ORUFI03G16960, ORUFI02G17070, ORUFI05G12090, EPlORUG00000002992, ORUFI03G14480, ORUFI01G32400, ORUFI01G20800, ORUFI09G13710, ORUFI02G02530, ORUFI02G34230, ORUFI12G20980, ORUFI03G18800, ORUFI02G11680, ORUFI01G09430, ORUFI07G13820, ORUFI11G04480,
ORUFI07G02240, ORUFI05G12870, ORUFI05G29680, ORUFI03G07460, ORUFI01G35060, ORUFI04G16700, ORUFI05G16730, ORUFI06G11760, ORUFI10G07060, ORUFI03G22350, ORUFI03G42990, ORUFI10G09730, ORUFI01G22620, ORUFI12G05230, ORUFI03G07410, ORUFI10G10340, ORUFI05G13970, ORUFI06G03080, ORUFI01G27630, ORUFI09G03340, ORUFI07G18510, ORUFI01G10800, ORUFI01G10750, ORUFI11G15880

Regulon: ORUFI03G16480 targets
